Pathway: Nicotinate and nicotinamide metabolism - Rhodococcus indonesiensis
KEGG pathway rio00760
Organism: Rhodococcus indonesiensis (Prokaryotes > Bacteria > Actinomycetota > Rhodococcus)
Genes are placed on KEGG's reference pathway by orthology. The organism may not use every step.
Only part of this genome's gene assignments is listed here.
Class: Metabolism > Metabolism of cofactors and vitamins

[Reactions]
Iminoaspartate => Quinolinate. Quinolinate + 2 H2O + Orthophosphate <=> Iminoaspartate + Glycerone phosphate (R04292, EC 2.5.1.72). Catalysed by quinolinate synthase: nadA (ACM26Y_14215).
Deamino-NAD+ => Nicotinate D-ribonucleotide. Deamino-NAD+ + H2O <=> AMP + Nicotinate D-ribonucleotide (R03004, EC 3.6.1.22). Catalysed by NAD+ diphosphatase: nudC (ACM26Y_16045).
NAD+ => Nicotinamide D-ribonucleotide. NAD+ + H2O <=> AMP + Nicotinamide D-ribonucleotide (R00103, EC 3.6.1.22). Catalysed by NAD+ diphosphatase: nudC.
